Cobalamin transport and metabolism - Roseomonas gilardii
KEGG pathway rgi04980
Organism: Roseomonas gilardii (Prokaryotes > Bacteria > Alphaproteobacteria > Roseomonas)
Derived from the reference map by orthology, which does not show that the pathway is active here.
Class: Organismal Systems > Digestive system

Interactions and regulation (reference wiring, genes placed by orthology):
  RGI145_04265 [MMAB] activates Cob(II)alamin by binding.

Genes:
  RGI145_04265: ATP:cob(I)alamin adenosyltransferase [K00798; EC 2.5.1.17]
  RGI145_04250: methionine synthase [K00548; EC 2.1.1.13]
